L-proline biosynthesis in Brevundimonas vancanneytii

Class: Amino-acid biosynthesis. Proteins placed by automatic annotation (unreviewed entries).

Sub-pathway: L-glutamate 5-semialdehyde from L-glutamate
Step 1 of 2: glutamate 5-kinase (EC 2.7.2.11). Genes: proB (NCTC9239_03082, A0A4P1KGR6)
  L-glutamate + ATP = L-glutamyl 5-phosphate + ADP [RHEA:14877]
Step 2 of 2: glutamate-5-semialdehyde dehydrogenase (EC 1.2.1.41). Genes: proA (NCTC9239_03083, A0A4P1KFY2)
  L-glutamate 5-semialdehyde + phosphate + NADP(+) = L-glutamyl 5-phosphate + NADPH + H(+) [RHEA:19541]

Sub-pathway: L-proline from L-glutamate 5-semialdehyde
Step 1 of 1: pyrroline-5-carboxylate reductase (EC 1.5.1.2). Genes: proC (NCTC9239_02413, A0A4P1KAH7)
  L-proline + NADP(+) = (S)-1-pyrroline-5-carboxylate + NADPH + 2 H(+) [RHEA:14109]
  L-proline + NAD(+) = (S)-1-pyrroline-5-carboxylate + NADH + 2 H(+) [RHEA:14105]
